Transport, Outer Membrane Porin in Acinetobacter gerneri DSM 14967 CIP 107464 (part 1 of 2)
Subsystem of EMBL GEMs Acinetobacter gerneri DSM 14967 CIP 107464, a genome-scale metabolic model of Acinetobacter gerneri DSM 14967 CIP 107464. It holds 176 reactions and 10 genes.
The model file names no subsystems; reactions are grouped by the subsystem or pathway that their identifiers have in BiGG, VMH, KEGG or MetaCyc, so a group may be only a fragment of its pathway.

- (S)-Propane-1,2-diol [extracellular space] <=> (S)-Propane-1,2-diol [periplasm]. (S)-Propane-1,2-diol transport via diffusion (extracellular to periplasm), encoded by F960_RS05810 [WP_004860692_1] or F960_RS09965 [WP_004863488_1].
- 2',3'-Cyclic AMP [extracellular space] <=> 2',3'-Cyclic AMP [periplasm]. 23cAMP transport via diffusion (extracellular to periplasm), encoded by F960_RS05810 [WP_004860692_1] or F960_RS09965 [WP_004863488_1].
- 2',3'-Cyclic CMP [extracellular space] <=> 2',3'-Cyclic CMP [periplasm]. 23cCMP transport via diffusion (extracellular to periplasm), encoded by F960_RS05810 [WP_004860692_1] or F960_RS09965 [WP_004863488_1].
- 2',3'-Cyclic GMP [extracellular space] <=> 2',3'-Cyclic GMP [periplasm]. 23cGMP transport via diffusion (extracellular to periplasm), encoded by F960_RS05810 [WP_004860692_1] or F960_RS09965 [WP_004863488_1].
- 2',3'-Cyclic UMP [extracellular space] <=> 2',3'-Cyclic UMP [periplasm]. 23cUMP transport via diffusion (extracellular to periplasm), encoded by F960_RS05810 [WP_004860692_1] or F960_RS09965 [WP_004863488_1].
- 2,3-diaminopropionate [extracellular space] <=> 2,3-diaminopropionate [periplasm]. 2,3-diaminopropionate transport via diffusion, encoded by F960_RS05810 [WP_004860692_1] or F960_RS09965 [WP_004863488_1].
- 3,4-Dihydroxyphenylacetaldehyde [extracellular space] <=> 3,4-Dihydroxyphenylacetaldehyde [periplasm]. Dihydroxyphenylacetaldehyde transport via diffusion (extracellular to periplasm), encoded by F960_RS05810 [WP_004860692_1] or F960_RS09965 [WP_004863488_1].
- 3'-AMP [extracellular space] <=> 3'-AMP [periplasm]. 3AMP transport via diffusion (extracellular to periplasm), encoded by F960_RS05810 [WP_004860692_1] or F960_RS09965 [WP_004863488_1].
- 3'-cmp [extracellular space] <=> 3'-cmp [periplasm]. 3CMP transport via diffusion (extracellular to periplasm), encoded by F960_RS05810 [WP_004860692_1] or F960_RS09965 [WP_004863488_1].
- 3'-GMP [extracellular space] <=> 3'-GMP [periplasm]. 3GMP transport via diffusion (extracellular to periplasm), encoded by F960_RS05810 [WP_004860692_1] or F960_RS09965 [WP_004863488_1].
- 3 Hydroxyphenylacetic acid [extracellular space] <=> 3 Hydroxyphenylacetic acid [periplasm]. 3 hydroxyphenylacetic acid transport via diffusion extracellular to periplasm, encoded by F960_RS05810 [WP_004860692_1].
- 3-Hydroxypropanoate [extracellular space] <=> 3-Hydroxypropanoate [periplasm]. 3-hydroxypropionate transport via diffusion (extracellular to periplasm), encoded by F960_RS05810 [WP_004860692_1].
- 3'-UMP [extracellular space] <=> 3'-UMP [periplasm]. 3UMP transport via diffusion (extracellular to periplasm), encoded by F960_RS05810 [WP_004860692_1] or F960_RS09965 [WP_004863488_1].
- 4-Hydroxyphenylacetaldehyde [extracellular space] <=> 4-Hydroxyphenylacetaldehyde [periplasm]. 4-hydroxyphenylacetaldehyde transport via diffusion (extracellular to periplasm), encoded by F960_RS05810 [WP_004860692_1] or F960_RS09965 [WP_004863488_1].
- 4-Aminobutanoate [extracellular space] <=> 4-Aminobutanoate [periplasm]. 4-aminobutyrate transport via diffusion (extracellular to periplasm), encoded by F960_RS05810 [WP_004860692_1] or F960_RS09965 [WP_004863488_1].
- Acetoacetate [extracellular space] <=> Acetoacetate [periplasm]. Acetoacetate transport via diffusion (extracellular to periplasm), encoded by F960_RS05810 [WP_004860692_1] or F960_RS09965 [WP_004863488_1].
- Acetaldehyde [extracellular space] <=> Acetaldehyde [periplasm]. Acetaldehyde transport via diffusion (extracellular to periplasm), encoded by F960_RS05810 [WP_004860692_1] or F960_RS09965 [WP_004863488_1].
- Cis-Aconitate [extracellular space] <=> Cis-Aconitate [periplasm]. Cisaconitat transport via diffusion extracellular to periplasm, encoded by F960_RS05810 [WP_004860692_1] or F960_RS07925 [WP_004861832_1].
- O-Acetyl-L-serine [extracellular space] <=> O-Acetyl-L-serine [periplasm]. O-Acetyl-L-serine transport via diffusion (extracellular to periplasm), encoded by F960_RS05810 [WP_004860692_1] or F960_RS09965 [WP_004863488_1].
- Acetate [extracellular space] <=> Acetate [periplasm]. Acetate transport via diffusion (extracellular to periplasm), encoded by pal [WP_004859117_1] or F960_RS05810 [WP_004860692_1] or F960_RS09965 [WP_004863488_1] or F960_RS14220 [WP_004866417_1].
- Adenine [extracellular space] <=> Adenine [periplasm]. Adenine transport via diffusion (extracellular to periplasm), encoded by F960_RS05810 [WP_004860692_1] or F960_RS09965 [WP_004863488_1].
- Agmatine [extracellular space] <=> Agmatine [periplasm]. Agmatine transport via diffusion (extracellular to periplasm), encoded by F960_RS05810 [WP_004860692_1] or F960_RS09965 [WP_004863488_1].
- 2-Oxoglutarate [extracellular space] <=> 2-Oxoglutarate [periplasm]. Alpha-ketoglutarate transport via diffusion (extracellular to periplasm), encoded by F960_RS05810 [WP_004860692_1] or F960_RS09965 [WP_004863488_1].
- D-Alanyl-D-alanine [extracellular space] <=> D-Alanyl-D-alanine [periplasm]. D-alanyl-D-alanine (DalaDala) transport via diffusion (extracellular to periplasm), encoded by F960_RS05810 [WP_004860692_1] or F960_RS09965 [WP_004863488_1].
- L-Alanine [extracellular space] <=> L-Alanine [periplasm]. L-alanine transport via diffusion (extracellular to periplasm), encoded by F960_RS05810 [WP_004860692_1] or F960_RS09965 [WP_004863488_1].
- N-Acetyl-D-glucosamine(anhydrous)N-Acetylmuramic acid [extracellular space] <=> N-Acetyl-D-glucosamine(anhydrous)N-Acetylmuramic acid [periplasm]. GlcNAc-anhMurNAc transport via diffusion (extracellular to periplasm), encoded by F960_RS05810 [WP_004860692_1] or F960_RS09965 [WP_004863488_1].
- L-Arabinose [extracellular space] <=> L-Arabinose [periplasm]. L-arabinose transport via diffusion (extracellular to periplasm), encoded by F960_RS05810 [WP_004860692_1] or F960_RS09965 [WP_004863488_1].
- L-Arginine [extracellular space] <=> L-Arginine [periplasm]. L-arginine transport via diffusion (extracellular to periplasm), encoded by F960_RS05810 [WP_004860692_1] or F960_RS09965 [WP_004863488_1] or F960_RS17540 [WP_004868215_1].
- L-Asparagine [extracellular space] <=> L-Asparagine [periplasm]. L-asparagine transport via diffusion (extracellular to periplasm), encoded by F960_RS05810 [WP_004860692_1] or F960_RS09965 [WP_004863488_1].
- Arsenite [extracellular space] <=> Arsenite [periplasm]. Arsenite transport via diffusion (extracellular to periplasm), encoded by F960_RS05810 [WP_004860692_1] or F960_RS09965 [WP_004863488_1].
- L-Aspartate [extracellular space] <=> L-Aspartate [periplasm]. L-aspartate transport via diffusion (extracellular to periplasm), encoded by F960_RS05810 [WP_004860692_1] or F960_RS09965 [WP_004863488_1].
- Beta-Alanine [extracellular space] <=> Beta-Alanine [periplasm]. Beta-alanine transport via diffusion (extracellular to periplasm), encoded by F960_RS05810 [WP_004860692_1] or F960_RS09965 [WP_004863488_1].
- Butanesulfonate [extracellular space] <=> Butanesulfonate [periplasm]. Butanesulfonate transport via diffusion (extracellular to periplasm), encoded by pal [WP_004859117_1] or F960_RS05810 [WP_004860692_1] or F960_RS09965 [WP_004863488_1] or F960_RS14220 [WP_004866417_1].
- Butyrate (n-C4:0) [extracellular space] <=> Butyrate (n-C4:0) [periplasm]. Butyrate transport via diffusion (extracellular to periplasm), encoded by pal [WP_004859117_1] or F960_RS05810 [WP_004860692_1] or F960_RS09965 [WP_004863488_1] or F960_RS14220 [WP_004866417_1].
- Calcium [extracellular space] <=> Calcium [periplasm]. Calcium (Ca+2) transport via diffusion (extracellular to periplasm) (EC 3.6.3.8), encoded by pal [WP_004859117_1] or F960_RS05810 [WP_004860692_1] or F960_RS09965 [WP_004863488_1] or F960_RS14220 [WP_004866417_1].
- Cadmium [extracellular space] <=> Cadmium [periplasm]. Cadmium (Cd+2) transport via diffusion (extracellular to periplasm), encoded by pal [WP_004859117_1] or F960_RS05810 [WP_004860692_1] or F960_RS09965 [WP_004863488_1] or F960_RS14220 [WP_004866417_1].
- Choline [extracellular space] <=> Choline [periplasm]. Choline transport via diffusion (extracellular to periplasm), encoded by F960_RS05810 [WP_004860692_1] or F960_RS09965 [WP_004863488_1].
- N,N'-diacetylchitobiose [extracellular space] <=> N,N'-diacetylchitobiose [periplasm]. Chitobiose transport via diffusion (extracellular to periplasm), encoded by F960_RS05810 [WP_004860692_1].
- Citrate [extracellular space] <=> Citrate [periplasm]. Citrate transport via diffusion (extracellular to periplasm), encoded by F960_RS05810 [WP_004860692_1] or F960_RS07925 [WP_004861832_1] or F960_RS09965 [WP_004863488_1].
- Chloride [extracellular space] <=> Chloride [periplasm]. Chloride (Cl-1) transport via diffusion (extracellular to periplasm), encoded by pal [WP_004859117_1] or F960_RS05810 [WP_004860692_1] or F960_RS09965 [WP_004863488_1] or F960_RS14220 [WP_004866417_1].
- Chloramphenicol [extracellular space] <=> Chloramphenicol [periplasm]. Chloramphenicol transport via diffusion (extracellular to periplasm), encoded by F960_RS05810 [WP_004860692_1].
- CO2 [extracellular space] <=> CO2 [periplasm]. CO2 transport via diffusion (extracellular to periplasm), encoded by pal [WP_004859117_1] or F960_RS05810 [WP_004860692_1] or F960_RS09965 [WP_004863488_1] or F960_RS14220 [WP_004866417_1].
- Co2+ [extracellular space] <=> Co2+ [periplasm]. Cobalt (Co+2) transport via diffusion (extracellular to periplasm), encoded by pal [WP_004859117_1] or F960_RS05810 [WP_004860692_1] or F960_RS09965 [WP_004863488_1] or F960_RS14220 [WP_004866417_1].
- L-Carnitine [extracellular space] <=> L-Carnitine [periplasm]. L-carnitine transport via diffusion (extracellular to periplasm), encoded by F960_RS05810 [WP_004860692_1] or F960_RS09965 [WP_004863488_1].
- Cu2+ [extracellular space] <=> Cu2+ [periplasm]. Copper (Cu+2) transport via diffusion (extracellular to periplasm), encoded by pal [WP_004859117_1] or F960_RS05810 [WP_004860692_1] or F960_RS09965 [WP_004863488_1] or F960_RS14220 [WP_004866417_1].
- L-Cysteine [extracellular space] <=> L-Cysteine [periplasm]. L-cysteine transport via diffusion (extracellular to periplasm), encoded by F960_RS05810 [WP_004860692_1] or F960_RS09965 [WP_004863488_1].
- Cytidine [extracellular space] <=> Cytidine [periplasm]. Cytidine transport via diffusion (extracellular to periplasm), encoded by F960_RS05810 [WP_004860692_1] or F960_RS09965 [WP_004863488_1].
- D-Alanine [extracellular space] <=> D-Alanine [periplasm]. D-Alanine transport via diffusion (extracellular to periplasm), encoded by F960_RS05810 [WP_004860692_1] or F960_RS09965 [WP_004863488_1].
- D Arabinose [extracellular space] <=> D Arabinose [periplasm]. D-arabinose transport via diffusion (extracellular to periplasm), encoded by F960_RS05810 [WP_004860692_1].
- Decanoate (n-C10:0) [extracellular space] <=> Decanoate (n-C10:0) [periplasm]. Decanoate transport via diffusion (extracellular to periplasm), encoded by F960_RS05810 [WP_004860692_1] or F960_RS09965 [WP_004863488_1].
- D-Lactate [extracellular space] <=> D-Lactate [periplasm]. D-lactate transport via diffusion (extracellular to periplasm), encoded by F960_RS05810 [WP_004860692_1] or F960_RS09965 [WP_004863488_1].
- Dimethyl sulfoxide [extracellular space] <=> Dimethyl sulfoxide [periplasm]. Dimethyl sulfoxide transport via diffusion (extracellular to periplasm), encoded by F960_RS05810 [WP_004860692_1] or F960_RS09965 [WP_004863488_1].
- Dimethyl sulfide [extracellular space] <=> Dimethyl sulfide [periplasm]. Dimethyl sulfide transport via diffusion (extracellular to periplasm), encoded by F960_RS05810 [WP_004860692_1] or F960_RS09965 [WP_004863488_1].
- Dopamine [extracellular space] <=> Dopamine [periplasm]. Dopamine transport via diffusion (extracellular to periplasm), encoded by F960_RS05810 [WP_004860692_1] or F960_RS09965 [WP_004863488_1].
- Doxorubicin [extracellular space] <=> Doxorubicin [periplasm]. Doxorubicin transport via diffusion (extracellular to periplasm), encoded by F960_RS05810 [WP_004860692_1].
- D-Serine [extracellular space] <=> D-Serine [periplasm]. D-serine transport via diffusion (extracellular to periplasm), encoded by F960_RS05810 [WP_004860692_1] or F960_RS09965 [WP_004863488_1].
- Ethanesulfonate [extracellular space] <=> Ethanesulfonate [periplasm]. Ethanesulfonate transport via diffusion (extracellular to periplasm), encoded by pal [WP_004859117_1] or F960_RS05810 [WP_004860692_1] or F960_RS09965 [WP_004863488_1] or F960_RS14220 [WP_004866417_1].
- Ethanol [extracellular space] <=> Ethanol [periplasm]. Ethanol transport via diffusion (extracellular to periplasm), encoded by pal [WP_004859117_1] or F960_RS05810 [WP_004860692_1] or F960_RS09965 [WP_004863488_1] or F960_RS14220 [WP_004866417_1].
- Formaldehyde [extracellular space] <=> Formaldehyde [periplasm]. Formaldehyde transport via diffusion (extracellular to periplasm), encoded by F960_RS05810 [WP_004860692_1] or F960_RS09965 [WP_004863488_1].
- Fe2+ [extracellular space] <=> Fe2+ [periplasm]. Iron (II) transport via diffusion (extracellular to periplasm), encoded by pal [WP_004859117_1] or F960_RS05810 [WP_004860692_1] or F960_RS09965 [WP_004863488_1] or F960_RS14220 [WP_004866417_1].
- Fe3+ [extracellular space] <=> Fe3+ [periplasm]. Iron (III) transport via diffusion (extracellular to periplasm), encoded by pal [WP_004859117_1] or F960_RS05810 [WP_004860692_1] or F960_RS09965 [WP_004863488_1] or F960_RS14220 [WP_004866417_1].
- Formate [extracellular space] <=> Formate [periplasm]. Formate transport via diffusion (extracellular to periplasm), encoded by pal [WP_004859117_1] or F960_RS05810 [WP_004860692_1] or F960_RS09965 [WP_004863488_1] or F960_RS14220 [WP_004866417_1].
- Fumarate [extracellular space] <=> Fumarate [periplasm]. Fumarate transport via diffusion (extracellular to periplasm), encoded by F960_RS05810 [WP_004860692_1] or F960_RS09965 [WP_004863488_1].
- Fusidic acid [extracellular space] <=> Fusidic acid [periplasm]. Fusidic acid transport via diffusion (extracellular to periplasm), encoded by F960_RS05810 [WP_004860692_1].
- Sn-Glycero-3-phosphocholine [extracellular space] <=> Sn-Glycero-3-phosphocholine [periplasm]. Glycero-3-phosphocholine transport via diffusion (extracellular to periplasm), encoded by F960_RS05810 [WP_004860692_1] or F960_RS09965 [WP_004863488_1].
- Sn-Glycero-3-phosphoethanolamine [extracellular space] <=> Sn-Glycero-3-phosphoethanolamine [periplasm]. Glycero-3-phosphoethanolamine transport via diffusion (extracellular to periplasm), encoded by F960_RS05810 [WP_004860692_1] or F960_RS09965 [WP_004863488_1].
- Glycerophosphoglycerol [extracellular space] <=> Glycerophosphoglycerol [periplasm]. Glycerophoglycerol transport via diffusion (extracellular to periplasm), encoded by F960_RS05810 [WP_004860692_1] or F960_RS09965 [WP_004863488_1].
- Sn-Glycero-3-phospho-1-inositol [extracellular space] <=> Sn-Glycero-3-phospho-1-inositol [periplasm]. Glycero-3-phospho-1-inositol transport via diffusion (extracellular to periplasm), encoded by F960_RS05810 [WP_004860692_1] or F960_RS09965 [WP_004863488_1].
- Glycerophosphoserine [extracellular space] <=> Glycerophosphoserine [periplasm]. Glycerophosphserine transport via diffusion (extracellular to periplasm), encoded by F960_RS05810 [WP_004860692_1] or F960_RS09965 [WP_004863488_1].
- Beta D-Galactose [extracellular space] <=> Beta D-Galactose [periplasm]. Beta D-galactose transport via diffusion (extracellular to periplasm), encoded by F960_RS05810 [WP_004860692_1] or F960_RS09965 [WP_004863488_1].
- D-Galactose [extracellular space] <=> D-Galactose [periplasm]. D-galactose transport via diffusion (extracellular to periplasm), encoded by F960_RS05810 [WP_004860692_1] or F960_RS09965 [WP_004863488_1].
- D-Galacturonate [extracellular space] <=> D-Galacturonate [periplasm]. D-galacturonate transport via diffusion (extracellular to periplasm), encoded by pal [WP_004859117_1] or F960_RS05810 [WP_004860692_1] or F960_RS09965 [WP_004863488_1] or F960_RS14220 [WP_004866417_1].
- D-Gluconate [extracellular space] <=> D-Gluconate [periplasm]. D-gluconate transport via diffusion (extracellular to periplasm), encoded by F960_RS05810 [WP_004860692_1] or F960_RS09965 [WP_004863488_1].
- D-Glucose [extracellular space] <=> D-Glucose [periplasm]. Glucose transport via diffusion (extracellular to periplasm), encoded by F960_RS03115 [WP_004857378_1] or F960_RS05810 [WP_004860692_1] or F960_RS09965 [WP_004863488_1].
- D-Glucuronate [extracellular space] <=> D-Glucuronate [periplasm]. D-glucuronat transport via diffusion (extracellular to periplasm), encoded by pal [WP_004859117_1] or F960_RS05810 [WP_004860692_1] or F960_RS09965 [WP_004863488_1] or F960_RS14220 [WP_004866417_1].
- L-Glutamine [extracellular space] <=> L-Glutamine [periplasm]. L-glutamine transport via diffusion (extracellular to periplasm), encoded by F960_RS05810 [WP_004860692_1] or F960_RS09965 [WP_004863488_1].
- L-Glutamate [extracellular space] <=> L-Glutamate [periplasm]. L-glutamate transport via diffusion (extracellular to periplasm), encoded by F960_RS05810 [WP_004860692_1] or F960_RS09965 [WP_004863488_1].
- Glycine betaine [extracellular space] <=> Glycine betaine [periplasm]. Glycine betaine transport via diffusion (extracellular to periplasm), encoded by F960_RS05810 [WP_004860692_1] or F960_RS09965 [WP_004863488_1].
- Glycerol 2-phosphate [extracellular space] <=> Glycerol 2-phosphate [periplasm]. Glycerol-2-phosphate transport via diffusion (extracellular to periplasm), encoded by F960_RS05810 [WP_004860692_1] or F960_RS09965 [WP_004863488_1].
- Glycerol 3-phosphate [extracellular space] <=> Glycerol 3-phosphate [periplasm]. Glycerol-3-phosphate transport via diffusion (extracellular to periplasm), encoded by F960_RS05810 [WP_004860692_1] or F960_RS09965 [WP_004863488_1].
- Glycolate [extracellular space] <=> Glycolate [periplasm]. Glycolate transport via diffusion (extracellular to periplasm), encoded by F960_RS05810 [WP_004860692_1] or F960_RS09965 [WP_004863488_1].
- Glycerol [extracellular space] <=> Glycerol [periplasm]. Glycerol transport via diffusion (extracellular to periplasm), encoded by F960_RS03115 [WP_004857378_1] or pal [WP_004859117_1] or F960_RS05810 [WP_004860692_1] or F960_RS09965 [WP_004863488_1] or F960_RS14220 [WP_004866417_1].
- Glycine [extracellular space] <=> Glycine [periplasm]. Glycine transport via diffusion (extracellular to periplasm), encoded by F960_RS05810 [WP_004860692_1] or F960_RS09965 [WP_004863488_1].
- Guanosine [extracellular space] <=> Guanosine [periplasm]. Guanosine transport via diffusion (extracellular to periplasm), encoded by F960_RS05810 [WP_004860692_1] or F960_RS09965 [WP_004863488_1].
- Hydrogen peroxide [extracellular space] <=> Hydrogen peroxide [periplasm]. Hydrogen peroxide transport via diffusion (external), encoded by F960_RS05810 [WP_004860692_1] or F960_RS09965 [WP_004863488_1].
- H2O [extracellular space] <=> H2O [periplasm]. H2O transport via diffusion (extracellular to periplasm), encoded by pal [WP_004859117_1] or F960_RS05810 [WP_004860692_1] or F960_RS08745 [WP_004862803_1] or F960_RS09965 [WP_004863488_1] or F960_RS14220 [WP_004866417_1] or tpgA [WP_004870299_1] (can also be spontaneous).
- Hydrogen sulfide [extracellular space] <=> Hydrogen sulfide [periplasm]. H2s transport via diffusion (extracellular to periplasm), encoded by F960_RS05810 [WP_004860692_1] or F960_RS09965 [WP_004863488_1].
- H2 [extracellular space] <=> H2 [periplasm]. Hydrogen transport via diffusion (extracellular to periplasm), encoded by pal [WP_004859117_1] or F960_RS05810 [WP_004860692_1] or F960_RS09965 [WP_004863488_1] or F960_RS14220 [WP_004866417_1].